Pathway: Two-component system - Candidatus Rhabdochlamydia porcellionis
KEGG pathway rpor02020
Organism: Candidatus Rhabdochlamydia porcellionis (Prokaryotes > Bacteria > Chlamydiota > Rhabdochlamydia)
Derived from the reference map by orthology, which does not show that the pathway is active here.
Only part of this genome's gene assignments is listed here.
Class: Environmental Information Processing > Signal transduction

Two-component signal transduction systems enable bacteria to sense, respond, and adapt to changes in their environment or in their intracellular state. Each two-component system consists of a sensor protein-histidine kinase (HK) and a response regulator (RR). In the prototypical two-component pathway, the sensor HK phosphorylates its own conserved His residue in response to a signal(s) in the environment. Subsequently, the phosphoryl group of HK is transferred onto a specific Asp residue on the RR. The activated RR can then effect changes in cellular physiology, often by regulating gene expression. Two-component pathways thus often enable cells to sense and respond to stimuli by inducing changes in transcription.

Interactions and regulation (reference wiring, genes placed by orthology):
- Key: -> activation, -| inhibition, => induced expression, =| repressed expression, --- binding, -+- dissociation, ..> indirect effect, -/- lost interaction, ... state change.
- Orthophosphate is linked to RHAB15C_0001274 [phoR] (relation type not given)

Genes:
- RHAB15C_0000677: NAD-dependent malic enzyme [K00027; EC 1.1.1.38]
- RHAB15C_0000511: Cytochrome bd terminal oxidase subunit I [K00425; EC 7.1.1.7]
- RHAB15C_0000512: Cytochrome bd-II ubiquinol oxidase subunit 2 [K00426; EC 7.1.1.7]
- RHAB15C_0000302: Chromosomal replication initiator protein DnaA [K02313]
- RHAB15C_0000575: Chromosomal replication initiator protein DnaA [K02313]
- RHAB15C_0000407: Periplasmic pH-dependent serine endoprotease DegQ [K04771; EC 3.4.21.107]
- RHAB15C_0000408: Putative serine protease HtrA [K04771; EC 3.4.21.107]
- RHAB15C_0001274: Alkaline phosphatase synthesis sensor protein PhoR [K07636; EC 2.7.13.3]
- RHAB15C_0000324: Nisin biosynthesis protein NisB [K20483; EC 3.13.2.4]
- RHAB15C_0000325: Lanthionine synthetase C-like protein [K20484; EC 3.13.2.4]
- RHAB15C_0000329: Nisin biosynthesis protein NisC [K20484; EC 3.13.2.4]
